Organism: Wenzhouxiangella sediminis. Proteins placed by automatic annotation (unreviewed entries).

Sub-pathway: iminoaspartate from L-aspartate (oxidase route)
Step 1 of 1: L-aspartate oxidase (EC 1.4.3.16). Genes: DZC52_12550 (A0A3E1K6A1)
  L-aspartate + O2 = iminosuccinate + H2O2 [RHEA:25876]

Sub-pathway: nicotinate D-ribonucleotide from nicotinate
Step 1 of 1: nicotinate phosphoribosyltransferase (EC 6.3.4.21). Genes: pncB (DZC52_06675, A0A3E1KAI9)
  5-phospho-alpha-D-ribose 1-diphosphate + nicotinate + ATP + H2O = nicotinate beta-D-ribonucleotide + ADP + phosphate + diphosphate [RHEA:36163]

Sub-pathway: quinolinate from L-kynurenine
Step 2 of 3: kynureninase (EC 3.7.1.3). Genes: kynU (DZC52_03295, A0A3E1KBQ1)
  3-hydroxy-L-kynurenine + H2O = 3-hydroxyanthranilate + L-alanine + H(+) [RHEA:25143]
  L-kynurenine + H2O = anthranilate + L-alanine + H(+) [RHEA:16813]

Sub-pathway: quinolinate from iminoaspartate
Step 1 of 1: quinolinate synthase (EC 2.5.1.72). Genes: nadA (DZC52_12545, A0A3E1K628)
  iminosuccinate + dihydroxyacetone phosphate = quinolinate + phosphate + 2 H2O + H(+) [RHEA:25888]

Sub-pathway: nicotinate D-ribonucleotide from quinolinate
Step 1 of 1: nicotinate-nucleotide diphosphorylase (carboxylating) (EC 2.4.2.19). Genes: nadC (DZC52_12555, A0A3E1K689)
  nicotinate beta-D-ribonucleotide + CO2 + diphosphate = quinolinate + 5-phospho-alpha-D-ribose 1-diphosphate + 2 H(+) [RHEA:12733]

Sub-pathway: deamido-NAD(+) from nicotinate D-ribonucleotide
Step 1 of 1: nicotinate-nucleotide adenylyltransferase (EC 2.7.7.18). Genes: nadD (DZC52_01220, A0A3E1KCF9)
  nicotinate beta-D-ribonucleotide + ATP + H(+) = deamido-NAD(+) + diphosphate [RHEA:22860]

Sub-pathway: NAD(+) from deamido-NAD(+) (L-Gln route)
Step 1 of 1: NAD(+) synthase (glutamine-hydrolyzing) (EC 6.3.5.1). Genes: nadE (DZC52_12490, A0A3E1K618)
  deamido-NAD(+) + L-glutamine + ATP + H2O = L-glutamate + AMP + diphosphate + NAD(+) + H(+) [RHEA:24384]

Pathway: NAD(+) biosynthesis (cofactor biosynthesis) in Wenzhouxiangella sediminis.
